Glycolysis in Mycoplasmopsis mucosicanis

Class: Carbohydrate degradation. Proteins placed by automatic annotation (unreviewed entries).

Sub-pathway: D-glyceraldehyde 3-phosphate and glycerone phosphate from D-glucose
Step 2 of 4: glucose-6-phosphate isomerase (EC 5.3.1.9). Genes: pgi (E1I18_02735, A0A507SPW7)
  alpha-D-glucose 6-phosphate = beta-D-fructose 6-phosphate [RHEA:11816]

Sub-pathway: D-glyceraldehyde 3-phosphate from glycerone phosphate
Step 1 of 1: triose-phosphate isomerase (EC 5.3.1.1). Genes: tpiA (E1I18_02605, A0A507SIA6)
  D-glyceraldehyde 3-phosphate = dihydroxyacetone phosphate [RHEA:18585]

Sub-pathway: pyruvate from D-glyceraldehyde 3-phosphate
Step 2 of 5: phosphoglycerate kinase (EC 2.7.2.3). Genes: pgk (E1I18_02610, A0A507SJP4)
  (2R)-3-phosphoglycerate + ATP = (2R)-3-phospho-glyceroyl phosphate + ADP [RHEA:14801]
Step 3 of 5: phosphoglycerate mutase (2,3-diphosphoglycerate-dependent) (EC 5.4.2.11); phosphoglycerate mutase (2,3-diphosphoglycerate-independent) (EC 5.4.2.12). Genes: gpmI (E1I18_01665, A0A507SMZ2)
  (2R)-2-phosphoglycerate = (2R)-3-phosphoglycerate [RHEA:15901]
Step 4 of 5: phosphopyruvate hydratase (EC 4.2.1.11). Genes: eno (E1I18_03230, A0A507SHS6)
  (2R)-2-phosphoglycerate = phosphoenolpyruvate + H2O [RHEA:10164]
Step 5 of 5: pyruvate kinase (EC 2.7.1.40). Genes: pyk (E1I18_00045, A0A507SQT9)
  pyruvate + ATP = phosphoenolpyruvate + ADP + H(+) [RHEA:18157]
